Target: DHX35
Organism: Homo sapiens
Evidence: text mining, prediction, high-throughput screens or automatic expansion of pathway diagrams; not curated as such by hand
Identifier: Q9H5Z1
Protein name: Probable ATP-dependent RNA helicase DHX35

Text-mined or predicted regulation:
1. E2F4 (Transcription factor E2F4) regulates transcription of DHX35 [HTRIdb, PAZAR, DoRothEA confidence D; PMID 17531812]
2. Transcription factors without a cited paper, each regulates transcription of DHX35: ATF3, EBF1, MAX, USF1, USF2 [ENCODE-proximal]; CEBPA, CTCF, EGR1, ESR1, ETS1, FOS, FOXA1, GATA3, HNF4A, MITF, PRDM14, STAT1, TP53, ZNF263 [PAZAR, DoRothEA confidence D]; NR2C2 [ReMap, DoRothEA confidence D]; TFAP2C [ENCODE-proximal, HOCOMOCO, PAZAR, DoRothEA confidence C]